AMP biosynthesis via de novo pathway in Caulobacter mirabilis

Class: Purine metabolism. Proteins placed by automatic annotation (unreviewed entries).

Sub-pathway: AMP from IMP
Step 1 of 2: adenylosuccinate synthase (EC 6.3.4.4). Genes: purA (CSW64_19170, A0A2D2B2B9)
  IMP + L-aspartate + GTP = N(6)-(1,2-dicarboxyethyl)-AMP + GDP + phosphate + 2 H(+) [RHEA:15753]
Step 2 of 2: adenylosuccinate lyase (EC 4.3.2.2). Genes: CSW64_06330 (A0A2D2AVL8)
  N(6)-(1,2-dicarboxyethyl)-AMP = fumarate + AMP [RHEA:16853]
  (2S)-2-[5-amino-1-(5-phospho-beta-D-ribosyl)imidazole-4-carboxamido]succinate = 5-amino-1-(5-phospho-beta-D-ribosyl)imidazole-4-carboxamide + fumarate [RHEA:23920]
